# RNA biosynthesis > transcriptional regulation > B3  transcription factor superfamily > transcription factor (ARF)

Organism: Salvia bowleyana
Source: MapMan bin assignment (PLAZA 5.0)

Genes assigned to this bin (24):
SalBow3G2124, SalBow8G0491, SalBow8G2227, SalBow5G2577, SalBow4G2810, SalBow5G0268, SalBow6G6527, SalBow8G5546, SalBow8G3994, SalBow8G4964, SalBow5G1165, SalBow3G0322, SalBow5G1098, SalBow1G4443, SalBow3G0139, SalBow7G3518, SalBow3G4462, SalBow1G7672, SalBow7G3186, SalBow5G1150, SalBow6G6066, SalBow3G1835, SalBow1G6668, SalBow6G1331

Identifier: 15.5.5.1
Parent bin: RNA biosynthesis > transcriptional regulation > B3  transcription factor superfamily
